Organism: Sporosarcina psychrophila DSM 6497, genome GCF_001590685.1 (Bacilli); 11 of 12 orthologous groups of one pathway present.

- ModA, ABC-type molybdate transport system, periplasmic component (COG0725): AZE41_RS01610 (WP_067204840.1, 262 aa)
- ModB, ABC-type molybdate transport system, permease component (COG4149): AZE41_RS01615 (WP_187046458.1, 231 aa)
- MoaA, GTP 3',8-cyclase MoaA (COG2896; EC 4.1.99.22): AZE41_RS20175 (WP_067213432.1, 336 aa)
  GTP + AH2 + S-adenosyl-L-methionine = (8S)-3',8-cyclo-7,8-dihydroguanosine 5'-triphosphate + 5'-deoxyadenosine + L-methionine + A + H(+)
- MoaC, Molybdenum cofactor biosynthesis enzyme MoaC (COG0315; EC 4.6.1.17): AZE41_RS20205 (WP_067213447.1, 163 aa)
  (8S)-3',8-cyclo-7,8-dihydroguanosine 5'-triphosphate = cyclic pyranopterin phosphate + diphosphate
- MoaE, Molybdopterin synthase catalytic subunit MoaE (COG0314; EC 2.8.1.12): AZE41_RS20190 (WP_067213438.1, 148 aa)
  2 [molybdopterin-synthase sulfur-carrier protein]-C-terminal-Gly-aminoethanethioate + cyclic pyranopterin phosphate + H2O = molybdopterin + 2 [molybdopterin-synthase sulfur-carrier protein]-C-terminal Gly-Gly + 2 H(+)
- MoaD, Molybdopterin synthase sulfur carrier subunit MoaD (COG1977; EC 2.8.1.12): AZE41_RS20185 (WP_067213436.1, 77 aa)
  2 [molybdopterin-synthase sulfur-carrier protein]-C-terminal-Gly-aminoethanethioate + cyclic pyranopterin phosphate + H2O = molybdopterin + 2 [molybdopterin-synthase sulfur-carrier protein]-C-terminal Gly-Gly + 2 H(+)
- MobA, Molybdopterin-guanine dinucleotide biosynthesis protein A (COG0746; EC 2.7.7.77): AZE41_RS20180 (WP_067213434.1, 190 aa)
  Mo-molybdopterin + GTP + H(+) = Mo-molybdopterin guanine dinucleotide + diphosphate
- MobB, Molybdopterin-guanine dinucleotide biosynthesis adapter protein (COG1763): AZE41_RS20195 (WP_067213441.1, 170 aa)
- ThiF, Molybdopterin biosynthesis adenylyltransferase (COG0476; EC 2.7.7.80): AZE41_RS02005 (WP_067205017.1, 338 aa), AZE41_RS20215 (WP_067213448.1, 339 aa)
  [molybdopterin-synthase sulfur-carrier protein]-C-terminal Gly-Gly + ATP + H(+) = [molybdopterin-synthase sulfur-carrier protein]-C-terminal Gly-Gly-AMP + diphosphate
- MoeA, Molybdopterin Mo-transferase (COG0303; EC 2.10.1.1): AZE41_RS20200 (WP_067213444.1, 418 aa)
  adenylyl-molybdopterin + molybdate = Mo-molybdopterin + AMP + H(+)
- MoaB, Molybdopterin adenylyltransferase MoaB/MogA (COG0521; EC 2.7.7.75): AZE41_RS20210 (WP_231885732.1, 171 aa)
  molybdopterin + ATP + H(+) = adenylyl-molybdopterin + diphosphate
Not found in this genome: ModC (COG4148)

Pathway or system: Molybdopterin biosynthesis.
